DNA replication in Rufibacter ruber

Class: Genetic information processing. Proteins placed by automatic annotation (unreviewed entries).

Member: ribonucleoside-diphosphate reductase (EC 1.17.4.1). Genes: FHS90_003167 (A0A839GNQ4)
  a 2'-deoxyribonucleoside 5'-diphosphate + [thioredoxin]-disulfide + H2O = a ribonucleoside 5'-diphosphate + [thioredoxin]-dithiol [RHEA:23252]
Other members. Genes: FHS90_003168 (A0A839GII9)
